A KEGG organism pathway
Organism: Pseudothermotoga hypogea (Prokaryotes > Bacteria > Thermotogota > Pseudothermotoga)
The steps and any description are KEGG's general ones. This genome's genes are matched to them by orthology.
Only part of this genome's gene assignments is listed here.

## Reactions
* D-Glucose 1-phosphate => dTDP-glucose. dTTP + D-Glucose 1-phosphate <=> Diphosphate + dTDP-glucose (R02328, EC 2.7.7.24). Catalysed by glucose-1-phosphate thymidylyltransferase: AJ81_02625.

Name of this pathway: Acarbose and validamycin biosynthesis - Pseudothermotoga hypogea
KEGG pathway phy00525
Class: Metabolism > Biosynthesis of other secondary metabolites
